One subsystem of Path2Models BMID000000141088, a genome-scale metabolic model of Caenorhabditis briggsae: 32 reactions and 20 genes.
The model assigns no subsystems; reactions are grouped by the KEGG pathway of their KEGG reaction, so a group may be only a fragment of its pathway. Arrows are two-way because the pipeline did not curate directions.

1. R08269, EC 1.14.14.1
   Hydroxytamoxifen <-> Endoxifen  (intracellular)
   Genes: CBG01027 or CBG01302

2. R08277, EC 1.14.14.1
   4-hydroxycyclophosphamide <-> 4-Ketocyclophosphamide  (intracellular)
   Genes: CBG01027 or CBG01302

3. R08276, EC 1.14.14.1
   chloroacetaldehyde + Dechloroethylcyclophosphamide <-> cyclophosphamide  (intracellular)
   Genes: CBG01027 or CBG01302

4. R08275, EC 1.14.14.1
   H2O + 4-hydroxycyclophosphamide + NADP(+) <-> H(+) + cyclophosphamide + dioxygen + NADPH  (intracellular)
   Genes: CBG01027 or CBG01302

5. tamoxifen,NADPH:oxygen oxidoreductase (N-oxide-forming), EC 1.14.13.8
   H(+) + H2O + tamoxifen N-oxide + NADP(+) <-> H(+) + tamoxifen + dioxygen + NADPH  (intracellular)
   Genes: CBG04445 or CBG11527 or CBG18329

6. R08271, EC 1.14.14.1
   H2O + NADP(+) + alpha-Hydroxytamoxifen <-> H(+) + tamoxifen + dioxygen + NADPH  (intracellular)
   Genes: CBG01027 or CBG01302

7. R08268, EC 1.14.14.1
   tamoxifen <-> N-Desmethyltamoxifen  (intracellular)
   Genes: CBG01027 or CBG01302

8. R08274, EC 1.14.14.1
   H2O + NADP(+) + alpha-Hydroxy-N-desmethyltamoxifen <-> H(+) + dioxygen + NADPH + N-Desmethyltamoxifen  (intracellular)
   Genes: CBG01027 or CBG01302

9. R08272, EC 1.14.14.1
   N-Desmethyltamoxifen <-> N,N-Didesmethyltamoxifen  (intracellular)
   Genes: CBG01027 or CBG01302

10. R08294, EC 1.14.14.1
   H2O + NADP(+) + 3-Hydroxylidocaine <-> H(+) + dioxygen + NADPH + Lidocaine  (intracellular)
   Genes: CBG01027 or CBG01302

11. R08293, EC 1.14.14.1
   Lidocaine <-> Monoethylglycinexylidide  (intracellular)
   Genes: CBG01027 or CBG01302

12. R08285, EC 1.14.14.1
   H2O + NADP(+) + 4-Hydroxyifosfamide <-> H(+) + dioxygen + ifosfamide + NADPH  (intracellular)
   Genes: CBG01027 or CBG01302

13. R08286, EC 1.14.14.1
   chloroacetaldehyde + Dechloroethylcyclophosphamide <-> ifosfamide  (intracellular)
   Genes: CBG01027 or CBG01302

14. R08287, EC 1.14.14.1
   chloroacetaldehyde + 2-Dechloroethylifosfamide <-> ifosfamide  (intracellular)
   Genes: CBG01027 or CBG01302

15. R08312, EC 1.14.14.1
   H2O + NADP(+) + Carbamazepine-10,11-epoxide <-> H(+) + dioxygen + carbamazepine + NADPH  (intracellular)
   Genes: CBG01027 or CBG01302

16. R08313, EC 1.14.14.1
   H2O + NADP(+) + 3-Hydroxycarbamazepine <-> H(+) + dioxygen + carbamazepine + NADPH  (intracellular)
   Genes: CBG01027 or CBG01302

17. R08303, EC 1.14.14.1
   H(+) + dioxygen + felbamate + NADPH <-> p-Hydroxyfelbamate + H2O + NADP(+)  (intracellular)
   Genes: CBG01027 or CBG01302

18. R08304, EC 1.14.14.1
   H2O + NADP(+) + 2-Hydroxyfelbamate <-> H(+) + dioxygen + felbamate + NADPH  (intracellular)
   Genes: CBG01027 or CBG01302

19. R08264, EC 1.14.14.1
   H2O + an oxidized flavoprotein + formaldehyde + Norcodeine <-> codeine(1+) + a reduced flavoprotein + dioxygen  (intracellular)
   Genes: CBG01027 or CBG01302

20. R08261, EC 2.4.1.17
   H(+) + Codeine-6-glucuronide + UDP <-> codeine(1+) + UDP-alpha-D-glucuronate(3-)  (intracellular)
   Genes: CBG00090 or CBG00954 or CBG09373 or CBG17190 or CBG18047 or CBG23424

21. R08262, EC 2.4.1.17
   H(+) + UDP + Morphine-3-glucuronide <-> morphine(1+) + UDP-alpha-D-glucuronate(3-)  (intracellular)
   Genes: CBG00090 or CBG00954 or CBG09373 or CBG17190 or CBG18047 or CBG23424

22. R08263, EC 2.4.1.17
   H(+) + UDP + Morphine-6-glucuronide <-> morphine(1+) + UDP-alpha-D-glucuronate(3-)  (intracellular)
   Genes: CBG00090 or CBG00954 or CBG09373 or CBG17190 or CBG18047 or CBG23424

23. 4-glutathionyl cyclophosphamide hydrolase, EC 2.5.1.18
   H2O + 4-Glutathionyl cyclophosphamide <-> Aldophosphamide + glutathione  (intracellular)
   Genes: CBG01287 or CBG06825 or CBG10410 or CBG12292 or CBG12295 or CBG18105

24. alcophosphamide:NAD+ oxidoreductase, EC 1.1.1.1
   H(+) + NADH(2-) + Aldophosphamide <-> Alcophosphamide + NAD(+)  (intracellular)
   Genes: CBG17892 or CBG23238 or CBG23239

25. 2-phenyl-1,3-propanediol monocarbamate:NAD+ oxidoreductase, EC 1.1.1.1
   H(+) + NADH(2-) + 3-Carbamoyl-2-phenylpropionaldehyde <-> 2-Phenyl-1,3-propanediol monocarbamate + NAD(+)  (intracellular)
   Genes: CBG17892 or CBG23238 or CBG23239

26. 4-hydroxy-5-phenyltetrahydro-1,3-oxazin-2-one:NAD+ oxidoreductase, EC 1.1.1.1
   H(+) + NADH(2-) + 5-Phenyl-1,3-oxazinane-2,4-dione <-> 4-Hydroxy-5-phenyltetrahydro-1,3-oxazin-2-one + NAD(+)  (intracellular)
   Genes: CBG17892 or CBG23238 or CBG23239

27. R08339, EC 1.14.14.1
   2-Ethylidene-1,5-dimethyl-3,3-diphenylpyrrolidine <-> Methadone  (intracellular)
   Genes: CBG01027 or CBG01302

28. R08341, EC 1.14.14.1
   LAAM <-> nor-LAAM  (intracellular)
   Genes: CBG01027 or CBG01302

29. R08342, EC 1.14.14.1
   nor-LAAM <-> dinor-LAAM  (intracellular)
   Genes: CBG01027 or CBG01302

30. R08343, EC 1.14.14.1
   Citalopram <-> Demethylcitalopram  (intracellular)
   Genes: CBG01027 or CBG01302

31. R08318, EC 1.14.14.1
   2-Hydroxycarbamazepine <-> 2-Hydroxyiminostilbene  (intracellular)
   Genes: CBG01027 or CBG01302

32. R08340, EC 1.14.14.1
   2-Ethylidene-1,5-dimethyl-3,3-diphenylpyrrolidine <-> 2-Ethyl-5-methyl-3,3-diphenyl-1-pyrroline  (intracellular)
   Genes: CBG01027 or CBG01302

Genes: CBG04445, CBG11527, CBG18329, CBG01027, CBG01302, CBG01287, CBG06825, CBG10410, CBG12292, CBG12295, CBG18105, CBG17892, CBG23238, CBG23239, CBG00090, CBG00954, CBG09373, CBG17190, CBG18047, CBG23424

Subsystem: Drug metabolism - cytochrome P450